Gluconeogenesis in Euzebyella marina

Class: Carbohydrate biosynthesis. Proteins placed by automatic annotation (unreviewed entries).

Member: glucose-6-phosphate isomerase (EC 5.3.1.9). Genes: pgi (D1013_20010, A0A3G2LB64)
  alpha-D-glucose 6-phosphate = beta-D-fructose 6-phosphate [RHEA:11816]
Member: triose-phosphate isomerase (EC 5.3.1.1). Genes: tpiA (D1013_16330, A0A3G2L987)
  D-glyceraldehyde 3-phosphate = dihydroxyacetone phosphate [RHEA:18585]
Member: phosphoenolpyruvate carboxykinase (ATP) (EC 4.1.1.49). Genes: pckA (D1013_19495, A0A3G2LB39)
  oxaloacetate + ATP = phosphoenolpyruvate + ADP + CO2 [RHEA:18617]
